Organism: Glycine max
Source: MapMan bin assignment (MapMan store resource 533)

Genes assigned to this bin (3):
- LOC100814736 (adenylyltransferase and sulfurtransferase MOCS3)
- LOC100801820 (adenylyltransferase and sulfurtransferase MOCS3-like)
- glyma.14g020700

MapMan bin: Coenzyme metabolism > molybdenum cofactor biosynthesis > molybdopterin biosynthesis > sulphurylase (CNX5)
Identifier: 7.1.2.1
Parent bin: Coenzyme metabolism > molybdenum cofactor biosynthesis > molybdopterin biosynthesis
